EMBL GEMs Aneurinibacillus terranovensis DSM 18919: Threonine and Lysine Metabolism
Organism: Aneurinibacillus terranovensis DSM 18919
14 reactions and 18 genes.
The model file names no subsystems; reactions are grouped by the subsystem or pathway that their identifiers have in BiGG, VMH, KEGG or MetaCyc, so a group may be only a fragment of its pathway.

1. Aspartate kinase, EC 2.7.2.4
   L-Aspartate + ATP ⇌ 4-Phospho-L-aspartate + ADP  (cytosol)
   Genes: WP_027414659.1 or WP_027415680.1 or WP_027417779.1

2. Aspartate-semialdehyde dehydrogenase, EC 1.2.1.11
   L-Aspartate 4-semialdehyde + Nicotinamide adenine dinucleotide phosphate + Phosphate ⇌ 4-Phospho-L-aspartate + H+ + Nicotinamide adenine dinucleotide phosphate - reduced  (cytosol)
   Genes: WP_027414658.1

3. L-allo-threonine dehydrogenase, EC 1.1.1.381
   L-Allo-threonine + Nicotinamide adenine dinucleotide phosphate ⇌ L-2-Amino-3-oxobutanoate + H+ + Nicotinamide adenine dinucleotide phosphate - reduced  (cytosol)
   Genes: WP_027417398.1

4. Homoserine dehydrogenase (NADPH), EC 1.1.1.3
   L-Homoserine + Nicotinamide adenine dinucleotide phosphate ⇌ L-Aspartate 4-semialdehyde + H+ + Nicotinamide adenine dinucleotide phosphate - reduced  (cytosol)
   Genes: WP_027414902.1 or WP_051330764.1

5. Dihydrodipicolinate synthase
   L-Aspartate 4-semialdehyde + Pyruvate → 2,3-Dihydrodipicolinate + H+ + 2 H2O  (cytosol)
   Genes: WP_027414660.1

6. Dihydrodipicolinate reductase (NADPH), EC 1.3.1.26
   2,3-Dihydrodipicolinate + H+ + Nicotinamide adenine dinucleotide phosphate - reduced → Nicotinamide adenine dinucleotide phosphate + 2,3,4,5-Tetrahydrodipicolinate  (cytosol)
   Genes: WP_027417517.1

7. Tetrahydrodipicolinate succinylase, EC 2.3.1.117
   H2O + Succinyl-CoA + 2,3,4,5-Tetrahydrodipicolinate → Coenzyme A + N-Succinyl-2-L-amino-6-oxoheptanedioate  (cytosol)
   Genes: WP_027416308.1

8. Succinyldiaminopimelate transaminase, EC 2.6.1.17
   2-Oxoglutarate + N-Succinyl-LL-2,6-diaminoheptanedioate ⇌ L-Glutamate + N-Succinyl-2-L-amino-6-oxoheptanedioate  (cytosol)
   Genes: WP_027417389.1

9. Homoserine kinase, EC 2.7.1.39
   ATP + L-Homoserine → ADP + H+ + O-Phospho-L-homoserine  (cytosol)
   Genes: WP_027414904.1

10. Threonine synthase, EC 4.2.3.1
   H2O + O-Phospho-L-homoserine → Phosphate + L-Threonine  (cytosol)
   Genes: WP_035099706.1

11. Succinyl-diaminopimelate desuccinylase, EC 3.5.1.18
   H2O + N-Succinyl-LL-2,6-diaminoheptanedioate → LL-2,6-Diaminoheptanedioate + Succinate  (cytosol)
   Genes: WP_027416555.1 or WP_027417340.1

12. Diaminopimelate epimerase, EC 5.1.1.7
   LL-2,6-Diaminoheptanedioate ⇌ Meso-2,6-Diaminoheptanedioate  (cytosol)
   Genes: WP_027414530.1

13. Diaminopimelate decarboxylase, EC 4.1.1.20
   Meso-2,6-Diaminoheptanedioate + H+ → CO2 + L-Lysine  (cytosol)
   Genes: WP_027417242.1

14. Lysine decarboxylase, EC 4.1.1.18
   H+ + L-Lysine → 1,5-Diaminopentane + CO2  (cytosol)
   Genes: WP_027415741.1